Gut microbiome atlas model msp_0675: Pantothenate and CoA biosynthesis
Organism: Sutterella sp. CAG:521 (metagenomic species pangenome msp_0675)
8 reactions.
The model file names no subsystems; reactions are grouped by the subsystem or pathway that their identifiers have in BiGG, VMH, KEGG or MetaCyc, so a group may be only a fragment of its pathway.

reaction | equation | compartment | EC | gene rule | PMID
rxn02128: ATP:pantothenate 4'-phosphotransferase | ATP + Pantetheine => ADP + Phosphopantetheine | cytosol | 2.7.1.33, 2.7.1.34 | - | -
rxn02175: ATP:pantetheine-4'-phosphate adenylyltransferase | ATP + Phosphopantetheine <=> PPi + Dephospho-CoA | cytosol | 2.7.7.3 | - | -
rxn00100: ATP:dephospho-CoA 3'-phosphotransferase | ATP + Dephospho-CoA => ADP + CoA | cytosol | 2.7.1.24 | - | -
rxn03047: ATP:pantothenate 4'-phosphotransferase | ATP + N-Pantothenoylcysteine <=> ADP + (R)-4'-Phosphopantothenoyl-L-cysteine | cytosol | 2.7.1.33 | - | -
rxn02341: N-[(R)-4'-Phosphopantothenoyl]-L-cysteine carboxy-lyase | H+ + (R)-4'-Phosphopantothenoyl-L-cysteine => CO2 + Phosphopantetheine | cytosol | 4.1.1.36 | - | -
rxn06023: CoA:apo-[acyl-carrier-protein] pantetheinephosphotransferase | CoA + apo-ACP => Adenosine 3-5-bisphosphate + ACP | cytosol | 2.7.8.7 | - | -
rxn12510: ATP:pantothenate 4'-phosphotransferase | ATP + PAN => ADP + 4-phosphopantothenate | cytosol | 2.7.1.33 | - | -
rxn09177: phosphopantothenate-cysteine ligase | CTP + L-Cysteine + 4-phosphopantothenate => PPi + CMP + (R)-4'-Phosphopantothenoyl-L-cysteine | cytosol | 6.3.2.5 | - | -